Target: Kcnip3
Organism: Mus musculus (translated from human by orthology)
Identifier: Q9QXT8
Protein name: Calsenilin

Regulation collected from pathway and interaction resources:
1. Phosphorylation at Ser63 by Csnk1a1 [KEA, PhosphoSite, phosphoELM; PMID 12837631]